FAD biosynthesis in Pelistega suis

Class: Cofactor biosynthesis. Proteins placed by automatic annotation (unreviewed entries).

Sub-pathway: FAD from FMN
Step 1 of 1: FAD synthase (EC 2.7.7.2); riboflavin kinase (EC 2.7.1.26). Genes: HKX39_03450 (A0A849P6P7)
  FMN + ATP + H(+) = FAD + diphosphate [RHEA:17237]
  riboflavin + ATP = FMN + ADP + H(+) [RHEA:14357]
